Peroxisomal fatty acid beta-oxidation in Colletotrichum orchidophilum

Class: Lipid metabolism. Proteins placed by automatic annotation (unreviewed entries).

Member: acyl-CoA oxidase (EC 1.3.3.6). Genes: CORC01_08438 (A0A1G4B462)
  a 2,3-saturated acyl-CoA + O2 = a (2E)-enoyl-CoA + H2O2 [RHEA:38959]
